Tyrosine metabolism - Burkholderia multivorans ATCC 17616 (Tohoku)
KEGG pathway bmj00350
Organism: Burkholderia multivorans ATCC 17616 (Tohoku) (Prokaryotes > Bacteria > Betaproteobacteria > Burkholderia)
Genes are placed on KEGG's reference pathway by orthology. The organism may not use every step.
Class: Metabolism > Amino acid metabolism

Tyrosine degradation, tyrosine => homogentisate (module M00044, complete in this genome)
1) L-Tyrosine <=> 3-(4-Hydroxyphenyl)pyruvate. L-Tyrosine + 2-Oxoglutarate <=> 3-(4-Hydroxyphenyl)pyruvate + L-Glutamate (R00734, EC 2.6.1.57, 2.6.1.9). Catalysed by histidinol-phosphate aminotransferase: hisC (BMULJ_02750), hisC (BMULJ_02925); aromatic-amino-acid transaminase: aspC (BMULJ_02192), tyrB (BMULJ_04238).
2) 3-(4-Hydroxyphenyl)pyruvate => Homogentisate. 3-(4-Hydroxyphenyl)pyruvate + Oxygen <=> Homogentisate + CO2 (R02521, EC 1.13.11.27). Catalysed by 4-hydroxyphenylpyruvate dioxygenase: hppD (BMULJ_03040), hppD (BMULJ_04280).
3) Homogentisate => 4-Maleylacetoacetate. Homogentisate + Oxygen <=> 4-Maleylacetoacetate (R02519, EC 1.13.11.5). Catalysed by homogentisate 1,2-dioxygenase: hmgA (BMULJ_00675).
4) 4-Maleylacetoacetate <=> 4-Fumarylacetoacetate (R03181, EC 5.2.1.2). Catalysed by maleylacetoacetate isomerase: maiA (BMULJ_04069), maiA (BMULJ_02764).
5) 4-Fumarylacetoacetate => Acetoacetate + Fumarate. Acetoacetate + Fumarate <=> 4-Fumarylacetoacetate + H2O (R01364, EC 3.7.1.2). Catalysed by fumarylacetoacetase: fah (BMULJ_00676); fumarylacetoacetate (FAA) hydrolase: BMULJ_02862.

Homoprotocatechuate degradation, homoprotocatechuate => 2-oxohept-3-enedioate (module M00533, complete in this genome)
1) 3,4-Dihydroxyphenylacetate <=> 2-Hydroxy-5-carboxymethylmuconate semialdehyde. 3,4-Dihydroxyphenylacetate + Oxygen <=> 2-Hydroxy-5-carboxymethylmuconate semialdehyde (R03303, EC 1.13.11.15). Catalysed by 3,4-dihydroxyphenylacetate 2,3-dioxygenase: hpaD (BMULJ_04135).
2) 2-Hydroxy-5-carboxymethylmuconate semialdehyde <=> 5-Carboxymethyl-2-hydroxymuconate. 2-Hydroxy-5-carboxymethylmuconate semialdehyde + NAD+ + H2O <=> 5-Carboxymethyl-2-hydroxymuconate + NADH + H+ (R04418, EC 1.2.1.60). Catalysed by 5-carboxymethyl-2-hydroxymuconic-semialdehyde dehydrogenase: hpaE (BMULJ_04134).
3) 5-Carboxymethyl-2-hydroxymuconate <=> 5-Carboxy-2-oxohept-3-enedioate (R04379, EC 5.3.3.10). Catalysed by 5-carboxymethyl-2-hydroxymuconate isomerase: hpaF (BMULJ_04136).
4) 5-Carboxy-2-oxohept-3-enedioate => 2-Hydroxyhepta-2,4-dienedioate. 5-Carboxy-2-oxohept-3-enedioate <=> 2-Hydroxyhepta-2,4-dienedioate + CO2 (R04380, EC 4.1.1.68). Catalysed by 5-oxopent-3-ene-1,2,5-tricarboxylate decarboxylase / 2-hydroxyhepta-2,4-diene-1,7-dioate isomerase: hpaG (BMULJ_04132), BMULJ_04133.
5) 2-Hydroxyhepta-2,4-dienedioate <=> 2-Oxohept-3-enedioate. 2-Oxohept-3-enedioate <=> 2-Hydroxyhepta-2,4-dienedioate (R04134, EC 5.3.3.-). Catalysed by 5-oxopent-3-ene-1,2,5-tricarboxylate decarboxylase / 2-hydroxyhepta-2,4-diene-1,7-dioate isomerase: hpaG, BMULJ_04133.

Further reactions
3,4-Dihydroxyphenylacetaldehyde => 3,4-Dihydroxyphenylacetate. 3,4-Dihydroxyphenylacetaldehyde + NAD+ + H2O <=> 3,4-Dihydroxyphenylacetate + NADH + H+ (R03300, EC 1.2.1.39). Catalysed by phenylacetaldehyde dehydrogenase: BMULJ_04931.
4-Hydroxyphenylacetaldehyde <=> 4-Hydroxyphenylacetate. 4-Hydroxyphenylacetaldehyde + NAD+ + H2O <=> 4-Hydroxyphenylacetate + NADH + H+ (R02695, EC 1.2.1.39). Catalysed by phenylacetaldehyde dehydrogenase: BMULJ_04931.
2,5-Dihydroxybenzoate => Maleylpyruvate. 2,5-Dihydroxybenzoate + Oxygen <=> Maleylpyruvate (R02656, EC 1.13.11.4). Catalysed by gentisate 1,2-dioxygenase: gtdA (BMULJ_04067).
3-Fumarylpyruvate => Pyruvate + Fumarate. 3-Fumarylpyruvate + H2O <=> Fumarate + Pyruvate (R01085, EC 3.7.1.20). Catalysed by fumarylpyruvate hydrolase: BMULJ_04068, BMULJ_04365.
4-Hydroxyphenylacetate => 3,4-Dihydroxyphenylacetate. 4-Hydroxyphenylacetate + Oxygen + NADH + H+ <=> 3,4-Dihydroxyphenylacetate + NAD+ + H2O (R02698, EC 1.14.14.9). Catalysed by flavin reductase (NADH): hpaC (BMULJ_03427), hpaC (BMULJ_03440).
2-Hydroxyhepta-2,4-dienedioate => 2,4-Dihydroxyhept-2-enedioate. 2-Hydroxyhepta-2,4-dienedioate + H2O <=> 2,4-Dihydroxyhept-2-enedioate (R06897, EC 4.2.1.-). Catalysed by 2-oxo-hept-3-ene-1,7-dioate hydratase: hpaH (BMULJ_04137).
2,4-Dihydroxyhept-2-enedioate => Succinate semialdehyde. Succinate semialdehyde + Pyruvate <=> 2,4-Dihydroxyhept-2-enedioate (R01647, EC 4.1.2.52). Catalysed by 4-hydroxy-2-oxoheptanedioate aldolase: hpaI (BMULJ_04138).
Succinate semialdehyde => Succinate. Succinate semialdehyde + NAD+ + H2O <=> Succinate + NADH + H+ (R00713, EC 1.2.1.16). Catalysed by succinate-semialdehyde dehydrogenase / glutarate-semialdehyde dehydrogenase: gabD (BMULJ_05506), gabD (BMULJ_04291), gabD (BMULJ_05163).
Succinate semialdehyde => Succinate. Succinate semialdehyde + NADP+ + H2O <=> Succinate + NADPH + H+ (R00714, EC 1.2.1.16, 1.2.1.79). Catalysed by succinate-semialdehyde dehydrogenase / glutarate-semialdehyde dehydrogenase: gabD.
2-Oxohept-3-enedioate => 2,4-Dihydroxyhept-2-enedioate. 2-Oxohept-3-enedioate + H2O <=> 2,4-Dihydroxyhept-2-enedioate (R04132, EC 4.2.1.-). Catalysed by 2-oxo-hept-3-ene-1,7-dioate hydratase: hpaH.
3-Hydroxyphenylacetate => 3,4-Dihydroxyphenylacetate. 3-Hydroxyphenylacetate + Oxygen + NADH + H+ <=> 3,4-Dihydroxyphenylacetate + NAD+ + H2O (R03299, EC 1.14.14.9). Catalysed by flavin reductase (NADH): hpaC.
(R)-3-(4-Hydroxyphenyl)lactate <=> 3-(4-Hydroxyphenyl)pyruvate. (R)-3-(4-Hydroxyphenyl)lactate + NAD+ <=> 3-(4-Hydroxyphenyl)pyruvate + NADH + H+ (R03337, EC 1.1.1.237). Catalysed by hydroxycarboxylate dehydrogenase B: ybiC (BMULJ_04813).
(R)-3-(4-Hydroxyphenyl)lactate <=> 3-(4-Hydroxyphenyl)pyruvate. (R)-3-(4-Hydroxyphenyl)lactate + NADP+ <=> 3-(4-Hydroxyphenyl)pyruvate + NADPH + H+ (R03339, EC 1.1.1.237). Catalysed by hydroxycarboxylate dehydrogenase B: ybiC.
3,4-Dihydroxyphenylethyleneglycol <=> 3,4-Dihydroxymandelaldehyde. 3,4-Dihydroxyphenylethyleneglycol + NAD+ <=> 3,4-Dihydroxymandelaldehyde + NADH + H+ (R04880, EC 1.1.1.1). Catalysed by alcohol dehydrogenase: adh (BMULJ_01740); S-(hydroxymethyl)glutathione dehydrogenase / alcohol dehydrogenase: adhC (BMULJ_02567), adhC (BMULJ_05877); alcohol dehydrogenase, propanol-preferring: adh (BMULJ_05620), adh (BMULJ_03339).

Modules complete in this genome
Tyrosine degradation, tyrosine => homogentisate (M00044)
Homoprotocatechuate degradation, homoprotocatechuate => 2-oxohept-3-enedioate (M00533)
